A KEGG organism pathway
Organism: Flagellimonas rhodophyticola (Prokaryotes > Bacteria > Bacteroidota > Flagellimonas)
The steps and any description are KEGG's general ones. This genome's genes are matched to them by orthology.
Only part of this genome's gene assignments is listed here.

Reactions
* N-Acetyl-L-glutamate 5-phosphate => N-Acetyl-L-glutamate 5-semialdehyde. N-Acetyl-L-glutamate 5-semialdehyde + Orthophosphate + NADP+ <=> N-Acetyl-L-glutamate 5-phosphate + NADPH + H+ (R03443, EC 1.2.1.38). Catalysed by N-acetyl-gamma-glutamyl-phosphate reductase: argC (ACOKFG_00935).
* N-(L-Arginino)succinate => L-Arginine + Fumarate. N-(L-Arginino)succinate <=> Fumarate + L-Arginine (R01086, EC 4.3.2.1). Catalysed by argininosuccinate lyase: argH (ACOKFG_00985).
* L-Glutamine => Carbamoyl phosphate. 2 ATP + L-Glutamine + HCO3- + H2O <=> 2 ADP + Orthophosphate + L-Glutamate + Carbamoyl phosphate (R00575, EC 6.3.5.5). Catalysed by carbamoyl-phosphate synthase large subunit: carB (ACOKFG_13615); carbamoyl-phosphate synthase small subunit: carA (ACOKFG_16020).
* L-Glutamate <=> Ammonia. L-Glutamate + NADP+ + H2O <=> 2-Oxoglutarate + Ammonia + NADPH + H+ (R00248, EC 1.4.1.4). Catalysed by glutamate dehydrogenase (NADP+): gdhA (ACOKFG_01870).
* L-Glutamine => Ammonia. L-Glutamine + H2O <=> L-Glutamate + Ammonia (R00256, EC 6.3.5.5). Catalysed by carbamoyl-phosphate synthase large subunit: carB; carbamoyl-phosphate synthase small subunit: carA.

This pathway is Arginine biosynthesis - Flagellimonas rhodophyticola.
KEGG pathway frh00220
Class: Metabolism > Amino acid metabolism
